L-serine biosynthesis in Vidua chalybeata

Class: Amino-acid biosynthesis. Proteins placed by automatic annotation (unreviewed entries).

Sub-pathway: L-serine from 3-phospho-D-glycerate
Step 1 of 3: phosphoglycerate dehydrogenase (EC 1.1.1.95). Genes: Phgdh (VIDCHA_R08036, A0A851K4H9)
  (2R)-3-phosphoglycerate + NAD(+) = 3-phosphooxypyruvate + NADH + H(+) [RHEA:12641]
Step 2 of 3: phosphoserine transaminase (EC 2.6.1.52). Genes: Psat1 (VIDCHA_R15198, A0A851KS25)
  O-phospho-L-serine + 2-oxoglutarate = 3-phosphooxypyruvate + L-glutamate [RHEA:14329]
Step 3 of 3: phosphoserine phosphatase (EC 3.1.3.3). Genes: Psph (VIDCHA_R14927, A0A851KG76)
  O-phospho-D-serine + H2O = D-serine + phosphate [RHEA:24873]
  O-phospho-L-serine + H2O = L-serine + phosphate [RHEA:21208]
